S-adenosyl-L-methionine biosynthesis in Pacificispira spongiicola

Class: Amino-acid biosynthesis. Proteins placed by automatic annotation (unreviewed entries).

Sub-pathway: S-adenosyl-L-methionine from L-methionine
Step 1 of 1: methionine adenosyltransferase (EC 2.5.1.6). Genes: metK (HH303_10575, A0A7Y0E0C4)
  L-methionine + ATP + H2O = S-adenosyl-L-methionine + phosphate + diphosphate [RHEA:21080]
